# Methane metabolism - Aerococcus urinae
KEGG pathway aun00680
Organism: Aerococcus urinae (Prokaryotes > Bacteria > Bacilli > Aerococcus)
The steps and any description are KEGG's general ones. This genome's genes are matched to them by orthology.
Only part of this genome's gene assignments is listed here.
Class: Metabolism > Energy metabolism

## Formaldehyde assimilation, ribulose monophosphate pathway (module M00345, partly present)
1. D-Ribulose 5-phosphate + Formaldehyde => D-arabino-Hex-3-ulose 6-phosphate. Reaction R05338.
2. D-arabino-Hex-3-ulose 6-phosphate <=> D-Fructose 6-phosphate (R05339, EC 5.3.1.27). Catalysed by 6-phospho-3-hexuloisomerase: AWM73_08000.
3. D-Fructose 6-phosphate => D-Fructose 1,6-bisphosphate. ATP + D-Fructose 6-phosphate <=> ADP + D-Fructose 1,6-bisphosphate (R00756, EC 2.7.1.11). Catalysed by 6-phosphofructokinase 1: AWM73_03150.
4. D-Fructose 1,6-bisphosphate <=> D-Glyceraldehyde 3-phosphate. D-Fructose 1,6-bisphosphate <=> Glycerone phosphate + D-Glyceraldehyde 3-phosphate (R01068, EC 4.1.2.13). Catalysed by fructose-bisphosphate aldolase, class II: AWM73_00665.

## Serine biosynthesis, glycerate-3P => serine (module M00020, partly present)
1. 3-Phospho-D-glycerate => 3-Phosphonooxypyruvate. 3-Phospho-D-glycerate + NAD+ <=> 3-Phosphonooxypyruvate + NADH + H+ (R01513, EC 1.1.1.95). Catalysed by D-3-phosphoglycerate dehydrogenase / 2-oxoglutarate reductase: AWM73_03545.
2. 3-Phosphonooxypyruvate => O-Phospho-L-serine. O-Phospho-L-serine + 2-Oxoglutarate <=> 3-Phosphonooxypyruvate + L-Glutamate (R04173, EC 2.6.1.52). Catalysed by phosphoserine aminotransferase: AWM73_03540.
3. O-Phospho-L-serine => L-Serine. Reaction R00582.

## Further reactions
- Glycine => L-Serine. 5,10-Methylenetetrahydrofolate + Glycine + H2O <=> Tetrahydrofolate + L-Serine (R00945, EC 2.1.2.1). Catalysed by glycine hydroxymethyltransferase: glyA (AWM73_03670).
- 2-Phospho-D-glycerate <=> Phosphoenolpyruvate. 2-Phospho-D-glycerate <=> Phosphoenolpyruvate + H2O (R00658, EC 4.2.1.11). Catalysed by enolase 1/2/3: eno (AWM73_03520).
- Phosphoenolpyruvate => Oxaloacetate. Orthophosphate + Oxaloacetate <=> H2O + Phosphoenolpyruvate + CO2 (R00345, EC 4.1.1.31). Catalysed by phosphoenolpyruvate carboxylase: AWM73_08540.
- Acetate <=> Acetyl phosphate. ATP + Acetate <=> ADP + Acetyl phosphate (R00315, EC 2.7.2.1). Catalysed by acetate kinase: AWM73_04995.
- Acetyl phosphate <=> Acetyl-CoA. Acetyl-CoA + Orthophosphate <=> CoA + Acetyl phosphate (R00230, EC 2.3.1.8). Catalysed by phosphate acetyltransferase: eutD (AWM73_06180).
- D-Fructose 1,6-bisphosphate => D-Fructose 6-phosphate. D-Fructose 1,6-bisphosphate + H2O <=> D-Fructose 6-phosphate + Orthophosphate (R00762, EC 3.1.3.11). Catalysed by fructose-1,6-bisphosphatase III: AWM73_07850.
- L-Serine => 5,10-Methylenetetrahydromethanopterin. L-Serine + 5,6,7,8-Tetrahydromethanopterin <=> 5,10-Methylenetetrahydromethanopterin + Glycine + H2O (R09099, EC 2.1.2.1). Catalysed by glycine hydroxymethyltransferase: glyA.
- 2-Phospho-D-glycerate <=> 3-Phospho-D-glycerate (R01518, EC 5.4.2.11). Catalysed by 2,3-bisphosphoglycerate-dependent phosphoglycerate mutase: gpmA (AWM73_05955), gpmA (AWM73_05960).
